Organism: Asanoa ishikariensis. Proteins placed by automatic annotation (unreviewed entries).

Sub-pathway: (S)-tetrahydrodipicolinate from L-aspartate
Step 1 of 4: aspartate kinase (EC 2.7.2.4). Genes: SAMN05421684_8213 (A0A1H3UVX6)
  L-aspartate + ATP = 4-phospho-L-aspartate + ADP [RHEA:23776]
Step 2 of 4: aspartate-semialdehyde dehydrogenase (EC 1.2.1.11). Genes: asd (SAMN05421684_1803, A0A1H3N3Y9), asd (SAMN05421684_8212, A0A1H3UVR8)
  L-aspartate 4-semialdehyde + phosphate + NADP(+) = 4-phospho-L-aspartate + NADPH + H(+) [RHEA:24284]
Step 3 of 4: 4-hydroxy-tetrahydrodipicolinate synthase (EC 4.3.3.7). Genes: dapA (SAMN05421684_4021, A0A1H3RNA2), dapA (SAMN05421684_5003, A0A1H3T1G2)
  L-aspartate 4-semialdehyde + pyruvate = (2S,4S)-4-hydroxy-2,3,4,5-tetrahydrodipicolinate + H2O + H(+) [RHEA:34171]
Step 4 of 4: 4-hydroxy-tetrahydrodipicolinate reductase (EC 1.17.1.8). Genes: dapB (SAMN05421684_4004, A0A1H3RNK0)
  (S)-2,3,4,5-tetrahydrodipicolinate + NAD(+) + H2O = (2S,4S)-4-hydroxy-2,3,4,5-tetrahydrodipicolinate + NADH + H(+) [RHEA:35323]
  (S)-2,3,4,5-tetrahydrodipicolinate + NADP(+) + H2O = (2S,4S)-4-hydroxy-2,3,4,5-tetrahydrodipicolinate + NADPH + H(+) [RHEA:35331]

Sub-pathway: LL-2,6-diaminopimelate from (S)-tetrahydrodipicolinate (succinylase route)
Step 1 of 3: 2,3,4,5-tetrahydropyridine-2,6-dicarboxylate N-succinyltransferase (EC 2.3.1.117). Genes: dapD (SAMN05421684_3261, A0A1H3QWT3)
  (S)-2,3,4,5-tetrahydrodipicolinate + succinyl-CoA + H2O = (S)-2-succinylamino-6-oxoheptanedioate + CoA [RHEA:17325]

Sub-pathway: DL-2,6-diaminopimelate from LL-2,6-diaminopimelate
Step 1 of 1: diaminopimelate epimerase (EC 5.1.1.7). Genes: dapF (SAMN05421684_4081, A0A1H3RR94)
  (2S,6S)-2,6-diaminopimelate = meso-2,6-diaminopimelate [RHEA:15393]

Sub-pathway: L-lysine from DL-2,6-diaminopimelate
Step 1 of 1: diaminopimelate decarboxylase (EC 4.1.1.20). Genes: lysA (SAMN05421684_3616, A0A1H3RAD7), SAMN05421684_5476 (A0A1H3TBD1)
  meso-2,6-diaminopimelate + H(+) = L-lysine + CO2 [RHEA:15101]

Pathway: L-lysine biosynthesis via DAP pathway (amino-acid biosynthesis) in Asanoa ishikariensis.
